(R)-mevalonate degradation in Polaribacter glomeratus

Class: Metabolic intermediate metabolism. Proteins placed by automatic annotation (unreviewed entries).

Sub-pathway: (S)-3-hydroxy-3-methylglutaryl-CoA from (R)-mevalonate
Step 1 of 1: hydroxymethylglutaryl-CoA reductase (EC 1.1.1.88). Genes: BTO16_16545 (A0A2S7WIL0)
  (R)-mevalonate + 2 NAD(+) + CoA = (3S)-3-hydroxy-3-methylglutaryl-CoA + 2 NADH + 2 H(+) [RHEA:14833]
